Cell cycle organisation > cell cycle control > regulation > MuvB/DREAM regulatory complexes > E2F-DP dimer
Actinidia chinensis, MapMan bin assignment (PLAZA 5.0)

Identifier: 13.1.2.1.4
Parent bin: Cell cycle organisation > cell cycle control > regulation > MuvB/DREAM regulatory complexes
Child terms with annotated genes: Cell cycle organisation > cell cycle control > regulation > MuvB/DREAM regulatory complexes > E2F-DP dimer > component E2F (6); Cell cycle organisation > cell cycle control > regulation > MuvB/DREAM regulatory complexes > E2F-DP dimer > component DPa/b (4)

Cell cycle organisation > cell cycle control > regulation > MuvB/DREAM regulatory complexes > E2F-DP dimer > component E2F (6):
Actinidia07270, Actinidia15416, Actinidia16980, Actinidia24238, Actinidia24239, Actinidia32055

Cell cycle organisation > cell cycle control > regulation > MuvB/DREAM regulatory complexes > E2F-DP dimer > component DPa/b (4):
- Actinidia20629
- Actinidia26456
- Actinidia26634
- Actinidia28937
